Pathway: Alanine, aspartate and glutamate metabolism - Litorivicinus lipolyticus
KEGG pathway llp00250
Organism: Litorivicinus lipolyticus (Prokaryotes > Bacteria > other Gammaproteobacteria > Litorivicinus)
Genes are placed on KEGG's reference pathway by orthology. The organism may not use every step.
Class: Metabolism > Amino acid metabolism

Reactions
- Succinate semialdehyde => Succinate. Succinate semialdehyde + NAD+ + H2O <=> Succinate + NADH + H+ (R00713, EC 1.2.1.16). Catalysed by succinate-semialdehyde dehydrogenase / glutarate-semialdehyde dehydrogenase: GH975_00040.
- Succinate semialdehyde => Succinate. Succinate semialdehyde + NADP+ + H2O <=> Succinate + NADPH + H+ (R00714, EC 1.2.1.16, 1.2.1.79). Catalysed by succinate-semialdehyde dehydrogenase / glutarate-semialdehyde dehydrogenase: GH975_00040.
- L-Glutamate <=> Ammonia + 2-Oxoglutarate. L-Glutamate + NAD+ + H2O <=> 2-Oxoglutarate + Ammonia + NADH + H+ (R00243, EC 1.4.1.2). Catalysed by glutamate dehydrogenase: GH975_06985.
- L-Glutamate <=> Ammonia + 2-Oxoglutarate. L-Glutamate + NADP+ + H2O <=> 2-Oxoglutarate + Ammonia + NADPH + H+ (R00248, EC 1.4.1.13). Catalysed by glutamate synthase (NADPH) large chain: gltB (GH975_01630); glutamate synthase (NADPH) small chain: GH975_01635.
- L-Glutamine + 2-Oxoglutarate => L-Glutamate. 2 L-Glutamate + NADP+ <=> L-Glutamine + 2-Oxoglutarate + NADPH + H+ (R00114, EC 1.4.1.13). Catalysed by glutamate synthase (NADPH) large chain: gltB; glutamate synthase (NADPH) small chain: GH975_01635.
- L-Glutamate => L-Glutamine. ATP + L-Glutamate + Ammonia <=> ADP + Orthophosphate + L-Glutamine (R00253, EC 6.3.1.2). Catalysed by glutamine synthetase: GH975_11835.
- L-Glutamine => Ammonia + L-Glutamate. L-Glutamine + H2O <=> L-Glutamate + Ammonia (R00256, EC 6.3.5.5). Catalysed by carbamoyl-phosphate synthase large subunit: carB (GH975_01915); carbamoyl-phosphate synthase small subunit: carA (GH975_01910).
- L-Glutamine => Carbamoyl phosphate. 2 ATP + L-Glutamine + HCO3- + H2O <=> 2 ADP + Orthophosphate + L-Glutamate + Carbamoyl phosphate (R00575, EC 6.3.5.5). Catalysed by carbamoyl-phosphate synthase large subunit: carB; carbamoyl-phosphate synthase small subunit: carA.
- L-Glutamine => D-Glucosamine 6-phosphate. L-Glutamine + D-Fructose 6-phosphate <=> L-Glutamate + D-Glucosamine 6-phosphate (R00768, EC 2.6.1.16). Catalysed by glutamine---fructose-6-phosphate transaminase (isomerizing): glmS (GH975_00560).
- L-Glutamine => 5-Phosphoribosylamine. 5-Phosphoribosylamine + Diphosphate + L-Glutamate <=> L-Glutamine + 5-Phospho-alpha-D-ribose 1-diphosphate + H2O (R01072, EC 2.4.2.14). Catalysed by amidophosphoribosyltransferase: purF (GH975_03830).
- (S)-1-Pyrroline-5-carboxylate <=> L-Glutamate. (S)-1-Pyrroline-5-carboxylate + NAD+ + 2 H2O <=> L-Glutamate + NADH + H+ (R00707, EC 1.2.1.88). Catalysed by RHH-type transcriptional regulator, proline utilization regulon repressor / proline dehydrogenase / delta 1-pyrroline-5-carboxylate dehydrogenase: GH975_11950.
- (S)-1-Pyrroline-5-carboxylate <=> L-Glutamate. (S)-1-Pyrroline-5-carboxylate + NADP+ + 2 H2O <=> L-Glutamate + NADPH + H+ (R00708, EC 1.2.1.88). Catalysed by RHH-type transcriptional regulator, proline utilization regulon repressor / proline dehydrogenase / delta 1-pyrroline-5-carboxylate dehydrogenase: GH975_11950.
- L-Aspartate <=> Oxaloacetate. L-Aspartate + 2-Oxoglutarate <=> Oxaloacetate + L-Glutamate (R00355, EC 2.6.1.1). Catalysed by aspartate aminotransferase: GH975_02230.
- L-Aspartate => Oxaloacetate. L-Aspartate + H2O + Oxygen <=> Oxaloacetate + Ammonia + Hydrogen peroxide (R00357, EC 1.4.3.16). Catalysed by L-aspartate oxidase: nadB (GH975_09225).
- L-Aspartate <=> D-Aspartate (R00491, EC 5.1.1.13). Catalysed by aspartate racemase: GH975_11655.
- L-Aspartate => N6-(1,2-Dicarboxyethyl)-AMP. GTP + IMP + L-Aspartate <=> GDP + Orthophosphate + N6-(1,2-Dicarboxyethyl)-AMP (R01135, EC 6.3.4.4). Catalysed by adenylosuccinate synthase: GH975_01875.
- N6-(1,2-Dicarboxyethyl)-AMP => Fumarate. N6-(1,2-Dicarboxyethyl)-AMP <=> Fumarate + AMP (R01083, EC 4.3.2.2). Catalysed by adenylosuccinate lyase: purB (GH975_04515).
- L-Aspartate => N-Carbamoyl-L-aspartate. Carbamoyl phosphate + L-Aspartate <=> Orthophosphate + N-Carbamoyl-L-aspartate (R01397, EC 2.1.3.2). Catalysed by aspartate carbamoyltransferase catalytic subunit: GH975_01140.
- L-Aspartate => N-(L-Arginino)succinate. ATP + L-Citrulline + L-Aspartate <=> AMP + Diphosphate + N-(L-Arginino)succinate (R01954, EC 6.3.4.5). Catalysed by argininosuccinate synthase: GH975_04120.
- N-(L-Arginino)succinate => Fumarate. N-(L-Arginino)succinate <=> Fumarate + L-Arginine (R01086, EC 4.3.2.1). Catalysed by argininosuccinate lyase: argH (GH975_00245).

Compounds on the reference map, across all species
Ammonia; Pyruvate; L-Glutamate; 2-Oxoglutarate; Oxaloacetate; L-Alanine; Succinate; L-Aspartate; L-Glutamine; Fumarate; L-Asparagine; Citrate; Carbamoyl phosphate; Succinate semialdehyde; 4-Aminobutanoate; D-Glucosamine 6-phosphate; D-Aspartate; N-Carbamoyl-L-aspartate; 2-Oxoglutaramate; N-Acetyl-L-aspartate; 2-Oxosuccinamate; 5-Phosphoribosylamine; N-(L-Arginino)succinate; N6-(1,2-Dicarboxyethyl)-AMP; (S)-1-Pyrroline-5-carboxylate; N-Acetylaspartylglutamate; beta-Citryl-L-glutamate; N-Acetylaspartylglutamylglutamate

Related pathways
- Glycolysis / Gluconeogenesis; Citrate cycle (TCA cycle); Arginine biosynthesis; Purine metabolism; Pyrimidine metabolism; Glycine, serine and threonine metabolism; Monobactam biosynthesis; Lysine biosynthesis; Arginine and proline metabolism; Histidine metabolism; beta-Alanine metabolism; Cyanoamino acid metabolism; D-Amino acid metabolism; Glutathione metabolism; Amino sugar and nucleotide sugar metabolism; Pyruvate metabolism; Glyoxylate and dicarboxylate metabolism; Butanoate metabolism; C5-Branched dibasic acid metabolism; Nicotinate and nicotinamide metabolism; Pantothenate and CoA biosynthesis; Porphyrin metabolism; Nitrogen metabolism
